MapMan bin: Photosynthesis > calvin cycle > phosphoglycerate kinase
Species: Zea mays
Database: MapMan bin assignment (PLAZA 5.0)
Identifier: 1.2.2
Parent bin: Photosynthesis > calvin cycle

Genes assigned to this bin (2):
- LOC100281237 (phosphoglycerate kinase)
- LOC103635817 (phosphoglycerate kinase, chloroplastic)
